Organism: Allomeiothermus silvanus DSM 9946. Proteins placed by automatic annotation (unreviewed entries).

Sub-pathway: L-glutamate 5-semialdehyde from L-glutamate
Step 1 of 2: glutamate 5-kinase (EC 2.7.2.11). Genes: proB (Mesil_2670, D7BBQ5)
  L-glutamate + ATP = L-glutamyl 5-phosphate + ADP [RHEA:14877]
Step 2 of 2: glutamate-5-semialdehyde dehydrogenase (EC 1.2.1.41). Genes: proA (Mesil_2671, D7BBQ6)
  L-glutamate 5-semialdehyde + phosphate + NADP(+) = L-glutamyl 5-phosphate + NADPH + H(+) [RHEA:19541]

Sub-pathway: L-proline from L-glutamate 5-semialdehyde
Step 1 of 1: pyrroline-5-carboxylate reductase (EC 1.5.1.2). Genes: proC (Mesil_1809, D7BFY3)
  L-proline + NADP(+) = (S)-1-pyrroline-5-carboxylate + NADPH + 2 H(+) [RHEA:14109]
  L-proline + NAD(+) = (S)-1-pyrroline-5-carboxylate + NADH + 2 H(+) [RHEA:14105]

Pathway: L-proline biosynthesis (amino-acid biosynthesis) in Allomeiothermus silvanus DSM 9946.
